Pathway: ECM-receptor interaction - Notothenia coriiceps (black rockcod)
KEGG pathway ncc04512
Organism: Notothenia coriiceps (black rockcod) (Eukaryotes > Animals > Fishes > other Teleostei)
Derived from the reference map by orthology, which does not show that the pathway is active here.
Class: Environmental Information Processing > Signaling molecules and interaction

The extracellular matrix (ECM) consists of a complex mixture of structural and functional macromolecules and serves an important role in tissue and organ morphogenesis and in the maintenance of cell and tissue structure and function. Specific interactions between cells and the ECM are mediated by transmembrane molecules, mainly integrins and perhaps also proteoglycans, CD36, or other cell-surface-associated components. These interactions lead to a direct or indirect control of cellular activities such as adhesion, migration, differentiation, proliferation, and apoptosis. In addition, integrins function as mechanoreceptors and provide a force-transmitting physical link between the ECM and the cytoskeleton. Integrins are a family of glycosylated, heterodimeric transmembrane adhesion receptors that consist of noncovalently bound alpha- and beta-subunits.

Interactions and regulation (reference wiring, genes placed by orthology)
- col2a1a group (col2a1a, col4a3, col4a1, col4a2, col6a2, col6a1, col9a1a, col9a3, 104944135 [COL1A], 104944130 [COL4A], 104951520 [COL4A], 104943095 [COL6A], 104946253 [COL6A], 104950392 [COL6A]) activates itgb1.
- lamb1 group (lamb1, lama3, lamb3, 104956332 [LAMA1_2], 104943210 [LAMA4]) activates itgb1.
- col2a1a group activates the complex of itga2.2 + itgb1.
- lamb1 group activates the complex of itga2.2 + itgb1.
- fn1b activates the complex of itga8 + itgb1.
- vtnb/vtna activates the complex of itga8 + itgb1.
- tnn/tnr/tnca activates the complex of itga8 + itgb1.
- The complex of npnta + frem2/104948564 [FREM1_2] + 104954489 [FRAS1] activates the complex of itga8 + itgb1.
- vtnb/vtna activates itgb3a/104967625 [ITGB3].
- fn1b activates itgb3a/104967625 [ITGB3].
- vwf activates itgb3a/104967625 [ITGB3].
- col2a1a group activates cd44b.
- cd44b is linked to Hyaluronic acid via Hyaluronic acid.
- fn1b activates cd44b.
- lamb1 group activates cd44b.
- chad activates the complex of itga2.2 + itgb1.
- lamb1 group activates the complex of itga3b + itgb1.
- reln activates the complex of itga3b + itgb1.
- thbs1b group (thbs1b, thbs2a, thbs4a, comp, 104963041 [THBS1], 104941387 [THBS2S]) activates the complex of itga3b + itgb1.
- col2a1a group activates the complex of itga3b + itgb1.
- tnn/tnr/tnca activates the complex of itga9 + itgb1.
- col2a1a group activates the complex of itga9 + itgb1.
- lamb1 group activates the complex of itga9 + itgb1.
- tnn/tnr/tnca activates itgb3a/104967625 [ITGB3].
- thbs1b group activates itgb3a/104967625 [ITGB3].
- vtnb/vtna activates itgb3a/104967625 [ITGB3].
- fn1b activates itgb3a/104967625 [ITGB3].
- vwf activates itgb3a/104967625 [ITGB3].
- thbs1b group activates itgb3a/104967625 [ITGB3].
- lamb1 group activates 104963566 [SV2].
- fn1b activates the complex of itga3b + itgb1.
- fn1b activates the complex of itga4 + itgb1.
- col2a1a group activates itgb1.
- col2a1a group activates the complex of itga11a + itgb1.
- fn1b activates itgb1.
- fn1b activates itgb6.
- thbs1b group activates cd36.
- vwf activates the complex of gp9 + gp1bb + 104942544 [GP5].
- fn1b activates itgb1.
- lamb1 group activates the complex of itga6a/104944359 [ITGA6] + itgb1.
- vtnb/vtna activates itgb1.
- tnn/tnr/tnca activates itgb6.
- col2a1a group activates itgb8.
- fn1b activates itgb8.
- lamb1 group activates itgb8.
- lamb1 group activates the complex of itga7 + itgb1.
- fn1b activates itga4.
- vtnb/vtna activates itgb8.
- lamb1 group activates itga6a/104944359 [ITGA6].

Genes
- vwf (104957243): von Willebrand factor isoform X1 [K03900]
- 104941387: thrombospondin-2-like isoform X1 [K04659]
- thbs2a (104953031): thrombospondin-2 isoform X1 [K04659]
- thbs4a (104953147): thrombospondin-4-B-like [K04659]
- comp (104959361): cartilage oligomeric matrix protein [K04659]
- lamb1 (104941784): laminin, beta 1 [K05636]
- 104956332: laminin, alpha 1/2 [K05637]
- fn1b (104967072): fibronectin [K05717]
- itgb1 (104965598): integrin beta-1 [K05719]
- 104944135: collagen alpha-1(I) chain-like [K06236]
- 104944130: collagen alpha-4(IV) chain-like [K06237]
- col4a3 (104951518): collagen alpha-3(IV) chain [K06237]
- 104951520: collagen alpha-4(IV) chain-like [K06237]
- col4a1 (104955105): collagen alpha-1(IV) chain [K06237]
- col4a2 (104955107): collagen alpha-2(IV) chain [K06237]
- 104943095: collagen alpha-3(VI) chain-like isoform X1 [K06238]
- 104946253: collagen alpha-2(VI) chain-like [K06238]
- 104950392: collagen alpha-3(VI) chain-like [K06238]
- col6a2 (104952633): collagen alpha-2(VI) chain isoform X1 [K06238]
- col6a1 (104962024): collagen alpha-1(VI) chain [K06238]
- lama3 (104957653): laminin, alpha 3/5 [K06240]
- 104943210: laminin, alpha 4 [K06241]
- lamb3 (104944693): laminin, beta 3 [K06244]
- chad (104944426): chondroadherin [K06248]
- reln (104950072): reelin [K06249; EC 3.4.21.-]
- vtnb (104958838): vitronectin-like [K06251]
- vtna (104966720): vitronectin isoform X1 [K06251]
- tnn (104953320): tenascin [K06252]
- tnr (104965493): tenascin [K06252]
- tnca (104966874): tenascin [K06252]
- cd44b (104963687): CD44 antigen isoform X1 [K06256]
- 104963566: synaptic vesicle glycoprotein 2C-like [K06258]
- cd36 (104949405): platelet glycoprotein 4 isoform X1 [K06259]
- 104942544: platelet glycoprotein V [K06260]
- gp1bb (104951610): platelet glycoprotein Ib beta chain [K06262]
- gp9 (104958745): platelet glycoprotein IX [K06263]
- itga2.2 (104961568): integrin alpha-2 [K06481]
- itga3b (104966408): integrin alpha-3 [K06482]
- itga4 (104962655): integrin alpha-4 [K06483]
- 104944359: integrin alpha-6-like [K06485]
- itga6a (104948258): integrin alpha-6 [K06485]
- itgb3a (104949146): integrin beta-3 [K06493]
- 104967625: integrin beta-3-like [K06493]
- itga7 (104954764): integrin alpha-7 isoform X1 [K06583]
- itga8 (104968270): integrin alpha-8 [K06584]
- itga9 (104967819): integrin alpha-9 [K06585]
- itga11a (104955853): integrin alpha-11 [K06587]
- itgb6 (104967076): integrin beta-6 [K06589]
- itgb8 (104946981): integrin beta-8-like [K06591]
- npnta (104965472): nephronectin [K06824]
- col9a1a (104949771): collagen alpha-1(IX) chain-like [K08131]
- col9a3 (104951726): collagen alpha-3(IX) chain-like [K08131]
- thbs1b (104957017): thrombospondin-1 [K16857]
- 104963041: thrombospondin-1-like [K16857]
- col2a1a (104942572): collagen alpha-1(II) chain-like [K19719]
- 104954489: extracelluar matrix protein FRAS1 [K23379]
- 104948564: FRAS1-related extracellular matrix protein 1-like [K23380]
- frem2 (104963487): LOW QUALITY PROTEIN: FRAS1-related extracellular matrix protein 2 [K23380]
